# Protein homeostasis > protein quality control > smallHsp holdase chaperone activities > class-C-VII protein

Organism: Capsicum annuum
Source: MapMan bin assignment (PLAZA 5.0)

Genes assigned to this bin (1):
- CAN.G1218.23

Identifier: 19.1.8.7
Parent bin: Protein homeostasis > protein quality control > smallHsp holdase chaperone activities
